# Bacterial chemotaxis - Kaistella faecalis
KEGG pathway cfae02030
Organism: Kaistella faecalis (Prokaryotes > Bacteria > Bacteroidota > Kaistella)
The steps and any description are KEGG's general ones. This genome's genes are matched to them by orthology.
Class: Cellular Processes > Cell motility

[Genes]
  LL667_03425: chemotaxis protein CheB [K03412; EC 3.1.1.61, 3.5.1.44]
  LL667_03420: protein-glutamate O-methyltransferase CheR [K00575; EC 2.1.1.80]
  LL667_05520: OmpA family protein [K02557]
